MapMan bin: Cell cycle organisation > organelle division > plastid division > FtsZ prokaryotic-tubulin filaments
Species: Daucus carota
Database: MapMan bin assignment (PLAZA 5.0)
Identifier: 13.6.1.1
Parent bin: Cell cycle organisation > organelle division > plastid division
Child terms with annotated genes: Cell cycle organisation > organelle division > plastid division > FtsZ prokaryotic-tubulin filaments > component FtsZ2 (2)

Cell cycle organisation > organelle division > plastid division > FtsZ prokaryotic-tubulin filaments > component FtsZ2 (2):
DCAR_012192, DCAR_020752
